Ligand: ANG
Organism: Pan troglodytes
Protein name: Angiogenin

Receptors in cell-cell communication lists:
1. EGFR: listed by ConnectomeDB2025; inferred from the human pair; PMID 29606349
2. PLXNB2: listed by ConnectomeDB2025; inferred from the human pair; PMID 29100074